One subsystem of EMBL GEMs Gloeobacter kilaueensis JS1, a genome-scale metabolic model of Gloeobacter kilaueensis JS1: 53 reactions and 29 genes.
The model file names no subsystems; reactions are grouped by the subsystem or pathway that their identifiers have in BiGG, VMH, KEGG or MetaCyc, so a group may be only a fragment of its pathway.

- 4-Hydroxy-L-threonine [extracellular space] <=> 4-Hydroxy-L-threonine [periplasm]. 4-hydroxy-L-threonine transport, encoded by WP_023174675.1.
- 4-Aminobenzoate [extracellular space] <=> 4-Aminobenzoate [cytosol]. 4 aminobenzoate extracellular to cytosol, no gene assigned.
- ATP [cytosol] + H2O [cytosol] + L-Alanine [extracellular space] => ADP [cytosol] + L-Alanine [cytosol] + H+ [cytosol] + Phosphate [cytosol]. L-alanine transport via ABC system, encoded by WP_023171296.1 and WP_023172694.1 and WP_023175299.1 and WP_041244703.1 and WP_081705185.1.
- L-Arabinose [extracellular space] + H+ [extracellular space] <=> L-Arabinose [cytosol] + H+ [cytosol]. L-arabinose transport via proton symport, no gene assigned.
- R R 2 3 Butanediol [cytosol] <=> R R 2 3 Butanediol [extracellular space]. R R  butanediol transport, no gene assigned.
- ATP [cytosol] + H2O [cytosol] + Butanesulfonate [extracellular space] => ADP [cytosol] + H+ [cytosol] + Phosphate [cytosol] + Butanesulfonate [cytosol]. Butanesulfonate transport via ABC system, no gene assigned.
- ATP [cytosol] + Calcium [cytosol] + H2O [cytosol] => ADP [cytosol] + H+ [cytosol] + Phosphate [cytosol] + Calcium [extracellular space]. Calcium efflux  via ABC system (EC 3.6.3, 3.6.3.8), encoded by WP_023173665.1.
- ATP [cytosol] + H2O [cytosol] + Choline [extracellular space] => ADP [cytosol] + Choline [cytosol] + H+ [cytosol] + Phosphate [cytosol]. Choline transport via ABC system, encoded by WP_051382915.1 and WP_081705237.1.
- Citrate [extracellular space] + Co2+ [extracellular space] + H+ [extracellular space] => Citrate [cytosol] + Co2+ [cytosol] + H+ [cytosol]. Citrate transport in via Co complex, no gene assigned.
- H+ [extracellular space] + Chromate [cytosol] => H+ [cytosol] + Chromate [extracellular space]. Chromate transport out via proton antiport, no gene assigned.
- ATP [cytosol] + Cu2+ [cytosol] + H2O [cytosol] => ADP [cytosol] + H+ [cytosol] + Phosphate [cytosol] + Cu2+ [extracellular space]. Copper export via ATPase (EC 3.6.3.4), encoded by WP_023173401.1.
- Dodecanoate (n-C12:0) [periplasm] + H+ [periplasm] => Dodecanoate (n-C12:0) [cytosol] + H+ [cytosol]. Dodecanoate transport via proton symport, no gene assigned.
- ATP [cytosol] + H2O [cytosol] + Ethanesulfonate [extracellular space] => ADP [cytosol] + H+ [cytosol] + Phosphate [cytosol] + Ethanesulfonate [cytosol]. Ethanesulfonate transport via ABC system, no gene assigned.
- Fe3+ [extracellular space] => Fe3+ [cytosol]. Ferric iron uptake, plasma membrane, no gene assigned.
- H+ [extracellular space] + Folate [extracellular space] <=> H+ [cytosol] + Folate [cytosol]. Folate transport via proton simport, no gene assigned.
- D-Gluconate [extracellular space] + H+ [extracellular space] <=> D-Gluconate [cytosol] + H+ [cytosol]. D-gluconate transport via proton symport, reversible, no gene assigned.
- L-Glutamate [extracellular space] + H+ [extracellular space] <=> L-Glutamate [cytosol] + H+ [cytosol]. L glutamate transport via proton symport  reversible, encoded by WP_023171903.1.
- L-Glutamate [extracellular space] + Sodium [extracellular space] => L-Glutamate [cytosol] + Sodium [cytosol]. Na+/glutamate symport, encoded by WP_023171903.1.
- ATP [cytosol] + H2O [cytosol] + Glycine betaine [extracellular space] => ADP [cytosol] + Glycine betaine [cytosol] + H+ [cytosol] + Phosphate [cytosol]. Glycine betaine transport via ABC system, encoded by WP_051382915.1 and WP_081705237.1.
- Glycine betaine [extracellular space] + H+ [extracellular space] <=> Glycine betaine [cytosol] + H+ [cytosol]. Glycine betaine transport via proton symport, reversible, no gene assigned.
- Carbonic acid [extracellular space] <=> Carbonic acid [cytosol]. H2CO3TP, no gene assigned.
- H+ [periplasm] + Hexadecanoate (n-C16:0) [periplasm] => H+ [cytosol] + Hexadecanoate (n-C16:0) [cytosol]. Hexadecanoate transport via proton symport, encoded by WP_023175113.1.
- ATP [cytosol] + H2O [cytosol] + Hexanesulfonate [extracellular space] => ADP [cytosol] + H+ [cytosol] + Phosphate [cytosol] + Hexanesulfonate [cytosol]. Hexanesulfonate transport via ABC system, no gene assigned.
- Indole 3 acetaldehyde [cytosol] <=> Indole 3 acetaldehyde [extracellular space]. Indoleacetaldehyde transport  extracellular, no gene assigned.
- ATP [cytosol] + H2O [cytosol] + L-Isoleucine [extracellular space] => ADP [cytosol] + H+ [cytosol] + L-Isoleucine [cytosol] + Phosphate [cytosol]. L-isoleucine transport via ABC system, encoded by WP_023171296.1 and WP_023172694.1 and WP_023175299.1 and WP_041244703.1 and WP_081705185.1.
- H+ [extracellular space] + Myo-Inositol [extracellular space] <=> H+ [cytosol] + Myo-Inositol [cytosol]. Inositol transport in via proton symport, no gene assigned.
- ATP [cytosol] + H2O [cytosol] + Isethionate [extracellular space] => ADP [cytosol] + H+ [cytosol] + Phosphate [cytosol] + Isethionate [cytosol]. Isethionate transport via ABC system, no gene assigned.
- ATP [cytosol] + H2O [cytosol] + Potassium [extracellular space] => ADP [cytosol] + H+ [cytosol] + Potassium [cytosol] + Phosphate [cytosol]. Potassium ABC transporter (EC 3.6.3.12), encoded by WP_023174163.1 and WP_023174166.1 and WP_023174167.1.
- Potassium [extracellular space] => Potassium [cytosol]. Potassium transport via uniport (facilitated diffusion), encoded by WP_023173938.1.
- ATP [cytosol] + H2O [cytosol] + L-Leucine [extracellular space] => ADP [cytosol] + H+ [cytosol] + L-Leucine [cytosol] + Phosphate [cytosol]. L-leucine transport via ABC system, encoded by WP_023171296.1 and WP_023172694.1 and WP_023175299.1 and WP_041244703.1 and WP_081705185.1.
- ATP [cytosol] + H2O [cytosol] + Maltoheptaose [extracellular space] => ADP [cytosol] + H+ [cytosol] + Maltoheptaose [cytosol] + Phosphate [cytosol]. MALTHPabc, no gene assigned.
- Magnesium [extracellular space] => Magnesium [cytosol]. Magnesium transport in/out via permease (no H+), encoded by WP_023173253.1 or WP_041244855.1.
- H+ [extracellular space] + Mn2+ [extracellular space] => H+ [cytosol] + Mn2+ [cytosol]. Manganese transport in via proton symport, encoded by WP_023171560.1.
- ATP [cytosol] + H2O [cytosol] + Molybdate [extracellular space] => ADP [cytosol] + H+ [cytosol] + Molybdate [cytosol] + Phosphate [cytosol]. Molybdate transport via ABC system (EC 3.6.3.29), encoded by WP_023172266.1 and WP_023174903.1 and WP_023175742.1 and WP_023175743.1.
- H+ [periplasm] + Ammonium [periplasm] => H+ [cytosol] + Ammonium [cytosol]. Ammonia ireversible transport (periplasm), encoded by WP_023171868.1.
- H+ [periplasm] + Undecaprenyl diphosphate galactose-rhamnose-mannose-abequose-acetyl [cytosol] => H+ [cytosol] + Undecaprenyl diphosphate galactose-rhamnose-mannose-abequose-acetyl [periplasm]. O-antigen unit (O5) translocase, no gene assigned.
- Undecaprenyl diphosphate galactose-rhamnose-mannose-abequose-acetyl [periplasm] => Undecaprenyl diphosphate galactose-rhamnose-mannose-abequose-acetyl [extracellular space]. O-antigen unit (O5) translocase, no gene assigned.
- H+ [extracellular space] + Phenylacetic acid [extracellular space] <=> H+ [cytosol] + Phenylacetic acid [cytosol]. PACt2r, no gene assigned.
- Phthiocerol dimycocerosate A (Mtb) [cytosol] => Phthiocerol dimycocerosate A (Mtb) [extracellular space]. Pdima translocase, no gene assigned.
- ATP [cytosol] + H2O [cytosol] + L-Proline [extracellular space] => ADP [cytosol] + H+ [cytosol] + Phosphate [cytosol] + L-Proline [cytosol]. L-proline transport via ABC system, encoded by WP_051382915.1 and WP_081705237.1.
- ATP [cytosol] + H2O [cytosol] + Putrescine [extracellular space] => ADP [cytosol] + H+ [cytosol] + Phosphate [cytosol] + Putrescine [cytosol]. Putrescine transport via ABC system (EC 3.6.3.31), encoded by WP_023172447.1 and WP_023173516.1 and WP_023174195.1 and WP_023174196.1.
- H+ [extracellular space] + Raffinose [extracellular space] => H+ [cytosol] + Raffinose [cytosol]. Raffinose transport in via proton symport, no gene assigned.
- ATP [cytosol] + H2O [cytosol] + Spermidine [extracellular space] => ADP [cytosol] + H+ [cytosol] + Phosphate [cytosol] + Spermidine [cytosol]. Spermidine transport via ABC system (EC 3.6.3.31), encoded by WP_023172447.1 and WP_023173516.1 and WP_023174195.1 and WP_023174196.1.
- Sulfur [extracellular space] <=> Sulfur [cytosol]. Sulfur diffusion, spontaneous (no gene).
- Phosphoenolpyruvate [cytosol] + Sucrose [extracellular space] => Pyruvate [cytosol] + Sucrose 6-phosphate [cytosol]. Sucrose transport via PEP:Pyr PTS, no gene assigned.
- ATP [cytosol] + H2O [cytosol] + Sulfoacetate [extracellular space] => ADP [cytosol] + H+ [cytosol] + Phosphate [cytosol] + Sulfoacetate [cytosol]. Sulfoacetate transport via ABC system, no gene assigned.
- ATP [cytosol] + H2O [cytosol] + Sulfate [extracellular space] => ADP [cytosol] + H+ [cytosol] + Phosphate [cytosol] + Sulfate [cytosol]. Sulfate transport via ABC system (EC 3.6.3.25), encoded by WP_023172266.1 and WP_023174903.1 and WP_023175742.1 and WP_023175743.1.
- Phosphoenolpyruvate [cytosol] + Trehalose [extracellular space] => Pyruvate [cytosol] + Alpha,alpha'-Trehalose 6-phosphate [cytosol]. Trehalose transport via PEP:Pyr PTS (EC 2.7.1.69), no gene assigned.
- ATP [cytosol] + H2O [cytosol] + Thiosulfate [extracellular space] => ADP [cytosol] + H+ [cytosol] + Phosphate [cytosol] + Thiosulfate [cytosol]. Thiosulfate transport via ABC system (EC 3.6.3.25), encoded by WP_023172266.1 and WP_023174903.1 and WP_023175742.1 and WP_023175743.1.
- H+ [periplasm] + Tetradecanoate (n-C14:0) [periplasm] => H+ [cytosol] + Tetradecanoate (n-C14:0) [cytosol]. Tetradecanoate transport via proton symport, no gene assigned.
- ATP [cytosol] + H2O [cytosol] + L-Valine [extracellular space] => ADP [cytosol] + H+ [cytosol] + Phosphate [cytosol] + L-Valine [cytosol]. L-valine transport via ABC system, encoded by WP_023171296.1 and WP_023172694.1 and WP_023175299.1 and WP_041244703.1 and WP_081705185.1.
- Citrate [extracellular space] + H+ [extracellular space] + Zinc [extracellular space] => Citrate [cytosol] + H+ [cytosol] + Zinc [cytosol]. Citrate transport in via Zn complex, no gene assigned.
- Zinc [cytosol] + H+ [extracellular space] + Potassium [extracellular space] => H+ [cytosol] + Potassium [cytosol] + Zinc [extracellular space]. Zinc transport out via antiport, encoded by WP_023173876.1.

Genes: WP_023174675.1, WP_023171296.1, WP_023172694.1, WP_023175299.1, WP_041244703.1, WP_081705185.1, WP_023173665.1, WP_051382915.1, WP_081705237.1, WP_023173401.1, WP_023171903.1, WP_023175113.1, WP_023174163.1, WP_023174166.1, WP_023174167.1, WP_023173938.1, WP_023173253.1, WP_041244855.1, WP_023171560.1, WP_023172266.1, WP_023174903.1, WP_023175742.1, WP_023175743.1, WP_023171868.1, WP_023172447.1, WP_023173516.1, WP_023174195.1, WP_023174196.1, WP_023173876.1

Subsystem: Transport